Organism: Crenobacter luteus. Proteins placed by automatic annotation (unreviewed entries).

Sub-pathway: L-glutamate from L-proline
Step 2 of 2: L-glutamate gamma-semialdehyde dehydrogenase (EC 1.2.1.88); proline dehydrogenase (EC 1.5.5.2). Genes: putA (AVW16_02785, A0A165EMM3)
  L-glutamate 5-semialdehyde + NAD(+) + H2O = L-glutamate + NADH + 2 H(+) [RHEA:30235]
  L-proline + a quinone = (S)-1-pyrroline-5-carboxylate + a quinol + H(+) [RHEA:23784]

Pathway: L-proline degradation into L-glutamate (amino-acid degradation) in Crenobacter luteus.
